A KEGG organism pathway
Organism: Mesotoga infera (Prokaryotes > Bacteria > Thermotogota > Mesotoga)
Derived from the reference map by orthology, which does not show that the pathway is active here.

## Reactions
* L-Asparaginyl-tRNA(Asn) => L-Aspartyl-tRNA(Asn). L-Asparaginyl-tRNA(Asn) + L-Glutamate + Orthophosphate + ADP <=> L-Aspartyl-tRNA(Asn) + L-Glutamine + ATP + H2O (R04212, EC 6.3.5.6). Catalysed by aspartyl-tRNA(Asn)/glutamyl-tRNA(Gln) amidotransferase subunit A: gatA (MESINF_2345); aspartyl-tRNA(Asn)/glutamyl-tRNA(Gln) amidotransferase subunit B: gatB (MESINF_2344); aspartyl-tRNA(Asn)/glutamyl-tRNA(Gln) amidotransferase subunit C: gatC (MESINF_0369).
* L-Glutamate => L-Glutamyl-tRNA(Gln). ATP + L-Glutamate + tRNA(Gln) <=> AMP + Diphosphate + L-Glutamyl-tRNA(Gln) (R03651, EC 6.1.1.24). Catalysed by nondiscriminating glutamyl-tRNA synthetase: gltX (MESINF_0400), gltX (MESINF_1745).
* Glutaminyl-tRNA => L-Glutamyl-tRNA(Gln). Glutaminyl-tRNA + L-Glutamate + Orthophosphate + ADP <=> L-Glutamyl-tRNA(Gln) + L-Glutamine + ATP + H2O (R03905, EC 6.3.5.7). Catalysed by aspartyl-tRNA(Asn)/glutamyl-tRNA(Gln) amidotransferase subunit A: gatA; aspartyl-tRNA(Asn)/glutamyl-tRNA(Gln) amidotransferase subunit B: gatB; aspartyl-tRNA(Asn)/glutamyl-tRNA(Gln) amidotransferase subunit C: gatC.
* L-Glutamate => L-Glutamyl-tRNA(Glu). tRNA(Glu) + L-Glutamate + ATP <=> L-Glutamyl-tRNA(Glu) + Diphosphate + AMP (R05578, EC 6.1.1.17, 6.1.1.24). Catalysed by glutamyl-tRNA synthetase: gltX; nondiscriminating glutamyl-tRNA synthetase: gltX.

## Other genes on the map
* MESINF_TRNA13: tRNA-Ala [K14218]
* MESINF_TRNA28: tRNA-Ala [K14218]
* MESINF_TRNA7: tRNA-Ala [K14218]
* MESINF_TRNA21: tRNA-Arg [K14219]
* MESINF_TRNA23: tRNA-Arg [K14219]
* MESINF_TRNA30: tRNA-Arg [K14219]
* MESINF_TRNA33: tRNA-Arg [K14219]
* MESINF_TRNA41: tRNA-Arg [K14219]
* MESINF_TRNA24: tRNA-Asn [K14220]
* MESINF_TRNA43: tRNA-Asp [K14221]
* MESINF_TRNA1: tRNA-Cys [K14222]
* MESINF_TRNA2: tRNA-Gln [K14223]
* MESINF_TRNA31: tRNA-Gln [K14223]
* MESINF_TRNA46: tRNA-Glu [K14224]
* MESINF_TRNA9: tRNA-Glu [K14224]
* MESINF_TRNA18: tRNA-Gly [K14225]
* MESINF_TRNA20: tRNA-Gly [K14225]
* MESINF_TRNA27: tRNA-Gly [K14225]
* MESINF_TRNA22: tRNA-His [K14226]
* MESINF_TRNA6: tRNA-Ile [K14227]
* MESINF_TRNA14: tRNA-Leu [K14228]
* MESINF_TRNA16: tRNA-Leu [K14228]
* MESINF_TRNA26: tRNA-Leu [K14228]
* MESINF_TRNA35: tRNA-Leu [K14228]
* MESINF_TRNA42: tRNA-Leu [K14228]
* MESINF_TRNA25: tRNA-Lys [K14229]
* MESINF_TRNA32: tRNA-Lys [K14229]
* MESINF_TRNA29: tRNA-Met [K14230]
* MESINF_TRNA36: tRNA-Met [K14230]
* MESINF_TRNA37: tRNA-Met [K14230]
* MESINF_TRNA11: tRNA-Phe [K14231]
* MESINF_TRNA17: tRNA-Pro [K14232]
* MESINF_TRNA19: tRNA-Pro [K14232]
* MESINF_TRNA39: tRNA-Pro [K14232]
* MESINF_TRNA12: tRNA-Ser [K14233]
* MESINF_TRNA15: tRNA-Ser [K14233]
* MESINF_TRNA4: tRNA-Ser [K14233]
* MESINF_TRNA40: tRNA-Ser [K14233]
* MESINF_TRNA34: tRNA-Thr [K14234]
* MESINF_TRNA44: tRNA-Thr [K14234]
* MESINF_TRNA8: tRNA-Thr [K14234]
* MESINF_TRNA3: tRNA-Trp [K14235]
* MESINF_TRNA45: tRNA-Tyr [K14236]
* MESINF_TRNA10: tRNA-Val [K14237]
* MESINF_TRNA38: tRNA-Val [K14237]
* MESINF_TRNA5: tRNA-Val [K14237]

The pathway described above: Aminoacyl-tRNA biosynthesis - Mesotoga infera
KEGG pathway minf00970
Class: Genetic Information Processing > Translation
